# Predicted complex PDCD11-RPS19BP1-UTP14A
Organism: Homo sapiens
Complex Portal accession: CPX-21476

Components:
PDCD11 (Protein RRP5 homolog, UniProt Q14690)
RPS19BP1 (Active regulator of SIRT1, UniProt Q86WX3)
UTP14A (U3 small nucleolar RNA-associated protein 14 homolog A, UniProt Q9BVJ6)

hu.MAP: huMAP3_08896.1
Evidence: machine learning method evidence used in automatic assertion (ECO:0008004)